MapMan bin: Lipid metabolism > fatty acid biosynthesis > citrate shuttle > MPC pyruvate carrier complex > component MPC2
Species: Coffea canephora
Database: MapMan bin assignment (PLAZA 5.0)
Identifier: 5.1.1.5.2
Parent bin: Lipid metabolism > fatty acid biosynthesis > citrate shuttle > MPC pyruvate carrier complex

Genes assigned to this bin (1):
- Cc09_g00970
